Lipoprotein biosynthesis (diacylglyceryl transfer) in Actinokineospora auranticolor

Class: Protein modification. Proteins placed by automatic annotation (unreviewed entries).

Member: phosphatidylglycerol--prolipoprotein diacylglyceryl transferase (EC 2.5.1.145). Genes: lgt (CLV40_107292, A0A2S6GR05)
  L-cysteinyl-[prolipoprotein] + a 1,2-diacyl-sn-glycero-3-phospho-(1'-sn-glycerol) = an S-1,2-diacyl-sn-glyceryl-L-cysteinyl-[prolipoprotein] + sn-glycerol 1-phosphate + H(+) [RHEA:56712]
